AGORA2 Cupriavidus metallidurans CH34: Vitamin B2 metabolism
Organism: Cupriavidus metallidurans CH34
12 reactions and 13 genes.

reaction | equation | compartment | EC | gene rule | PMID
3,4-Dihydroxy-2-butanone-4-phosphate synthase | D-ribulose 5-phosphate(2-) -> 3,4-dihydroxy-2-butanone 4-phosphate + Formate + H+ | cytosol | 4.1.99.12 | 266264.4."3085_6.peg or 266264.4.5139_6".peg | -
riboflavin synthase | 4-(1-D-Ribitylamino)-5-aminouracil + 3,4-dihydroxy-2-butanone 4-phosphate -> 6,7-Dimethyl-8-(1-D-ribityl)lumazine + 2 H2O + phosphate | cytosol | 2.5.1.9 | 266264.4.3086_8.peg | -
riboflavin synthase | 2 6,7-Dimethyl-8-(1-D-ribityl)lumazine -> 4-(1-D-Ribitylamino)-5-aminouracil + Riboflavin | cytosol | 2.5.1.9 | 266264.4.3081_10.peg | -
Riboflavin Kinase | ATP + Riboflavin -> ADP + FMN + H+ | cytosol | 2.7.1.26 | 266264.4.3276_19_17.peg | -
FMN Adenylyltransferase | ATP + FMN + H+ -> FAD + Diphosphate | cytosol | 2.7.7.2 | 266264.4.3276_19_17.peg | -
FMN reductase | FMN + H+ + NADH -> Reduced FMN + NAD+ | cytosol | 1.5.1.29 | RMET_RS25995 or RMET_RS24595 | -
diaminohydroxyphosphoribosylaminopryrimidine deaminase (25drapp) | 2,5-Diamino-6-(ribosylamino)-4-(3H)-pyrimidinone 5-phosphate + H2O + H+ -> 5-Amino-6-(5-phosphoribosylamino)uracil + Ammonium | cytosol | 3.5.4.26 | 266264.4.3080_2_5.peg | -
5-amino-6-(5-phosphoribosylamino)uracil reductase | 5-Amino-6-(5-phosphoribosylamino)uracil + H+ + NADPH -> 5-Amino-6-(5-phosphoribitylamino)uracil + NADP+ | cytosol | 1.1.1.193 | 266264.4.3080_2_5.peg | -
Ferroxidase | 4 Fe2+ + 4 H+ + O2 -> 4 Fe3+ + 2 H2O | cytosol | 1.16.3.1 | RMET_RS14735 | -
GTP cyclohydrolase II | GTP + 3 H2O -> 2,5-Diamino-6-hydroxy-4-(5-phosphoribosylamino)-pyrimidine + Formate + 2 H+ + Diphosphate | cytosol | 3.5.4.25 | 266264.4."3085_6.peg or 266264.4.599".peg | -
diaminohydroxyphosphoribosylaminopyrimidine deaminase | 2,5-Diamino-6-hydroxy-4-(5-phosphoribosylamino)-pyrimidine + H2O + H+ -> 5-Amino-6-(5-phosphoribosylamino)uracil + Ammonium | cytosol | 3.5.4.26 | RMET_RS13495 and RMET_RS13495 | -
GTP diphosphokinase | ATP + GTP -> AMP + Guanosine 3-diphosphate 5-triphosphate + H+ | cytosol | 2.7.6.5 | RMET_RS05830 or RMET_RS04310 | -

Genes: 266264.4.3080_2_5.peg, 266264.4."3085_6.peg, 266264.4.5139_6".peg, RMET_RS13495, RMET_RS14735, 266264.4.3276_19_17.peg, RMET_RS25995, RMET_RS24595, 266264.4.599".peg, RMET_RS05830, RMET_RS04310, 266264.4.3086_8.peg, 266264.4.3081_10.peg